Organism: Trochodendron aralioides
Source: MapMan bin assignment (PLAZA 5.0)

Histone (30):
TAR623G0034 TAR623G0665 TAR622G0669 TAR383G0602 TAR636G1574 TAR365G0958 TAR627G0674 TAR365G0067 TAR365G0074 TAR623G0037 TAR365G0750 TAR624G0351 TAR629G3497 TAR628G1036 TAR633G0211 TAR633G0820 TAR164G0002 TAR381G1058 TAR623G0039 TAR365G0216 TAR627G0389 TAR365G0702 TAR636G3168 TAR365G0032 TAR636G0492
TAR628G1312 TAR625G0339 TAR362G0113 TAR369G0122 TAR622G0774

Histone (14):
TAR633G0308, TAR636G0296, TAR369G1136, TAR369G0604, TAR623G0283, TAR633G0948, TAR623G0448, TAR633G2668, TAR633G0861, TAR623G0858, TAR623G0270, TAR633G2440, TAR623G0579, TAR623G1616

Histone (16):
TAR369G0802, TAR369G1056, TAR376G0545, TAR376G0881, TAR381G1054, TAR381G1404, TAR623G0047, TAR623G1712, TAR625G0852, TAR625G1271, TAR627G0293, TAR628G0690, TAR628G1333, TAR628G1713, TAR629G1563, TAR633G2273

Histone (13):
TAR633G0530, TAR383G0529, TAR623G1476, TAR383G0519, TAR374G0106, TAR625G0252, TAR629G0618, TAR636G1747, TAR628G0165, TAR629G0807, TAR622G0823, TAR625G0346, TAR626G0950

MapMan bin: Chromatin organisation > chromatin structure > DNA wrapping
Identifier: 12.1.1
Parent bin: Chromatin organisation > chromatin structure
Child terms with annotated genes: Chromatin organisation > chromatin structure > DNA wrapping > histone (H2A) (30); Chromatin organisation > chromatin structure > DNA wrapping > histone (H2B) (14); Chromatin organisation > chromatin structure > DNA wrapping > histone (H3) (16); Chromatin organisation > chromatin structure > DNA wrapping > histone (H4) (13)
